Two-component system - Methylotenera versatilis
KEGG pathway meh02020
Organism: Methylotenera versatilis (Prokaryotes > Bacteria > Betaproteobacteria > Methylotenera)
Projected from a reference pathway through KEGG orthologs, so not all of it need apply to this organism.
Class: Environmental Information Processing > Signal transduction

[Interactions and regulation (reference wiring, genes placed by orthology)]
- Orthophosphate is linked to M301_0504 [phoR] (relation type not given).
- M301_0504 [phoR] activates M301_0505 [phoB] by phosphorylation.
- M301_0505 [phoB] induces expression of M301_0766 [ALP].
- Nitrate/Nitrite is linked to M301_1390 [narX] (relation type not given).
- M301_1390 [narX] activates M301_1389 [narL] by phosphorylation.
- Potassium cation is linked to M301_2132 [envZ] (relation type not given).
- M301_2132 [envZ] activates M301_2131 [ompR] by phosphorylation.
- M301_2033 [creC] activates M301_2032 [creB] by phosphorylation.
- Potassium cation activates M301_0882 [kdpD]/M301_2076 [kdpD].
- M301_0882 [kdpD]/M301_2076 [kdpD] activates M301_0881 [kdpE] by phosphorylation.
- M301_0881 [kdpE] induces expression of M301_2079 [kdpA], M301_2078 [kdpB] and M301_2077 [kdpC].
- M301_1309 [glnD] activates M301_0802 [glnB].
- M301_0802 [glnB] activates M301_2552 [glnL].
- M301_2552 [glnL] activates M301_2553 [glnG] by phosphorylation.
- M301_2553 [glnG] induces expression of M301_1028 [glnA] group (M301_1028 [glnA], M301_1063 [glnA], M301_1417 [glnA], M301_2001 [glnA], M301_2221 [glnA]).
- Nitrogen is linked to M301_2552 [glnL] and M301_0216 [ntrY] (relation type not given).
- M301_0216 [ntrY] activates M301_0217 [ntrX] by phosphorylation.
- M301_0268 [pilS] activates the complex of M301_0267 [pilR] + M301_0230 [rpoN] by phosphorylation.
- The complex of M301_0267 [pilR] + M301_0230 [rpoN] induces expression of M301_0624 [pilA]/M301_1589 [pilA].
- M301_1107 [glrK] activates the complex of M301_1105 [glrR] + M301_0230 [rpoN] by phosphorylation.
- The complex of M301_1635 [pilJ] + M301_1634 [chpA] + M301_1636 [pilI] activates M301_1638 [pilG] and M301_1637 [pilH] by phosphorylation.
- The complex of M301_1686 [cheA] + M301_0856 [mcp] group (M301_0856 [mcp], M301_0872 [mcp], M301_1214 [mcp], M301_1679 [mcp], M301_1680 [mcp], M301_1682 [mcp]) + M301_1685 [cheW] activates M301_0900 [cheY]/M301_1687 [cheY] and M301_0899 [cheB]/M301_0857 [cheBR] by phosphorylation.
- M301_0899 [cheB]/M301_0857 [cheBR] inhibits M301_0856 [mcp] group by demethylation.
- M301_0897 [cheR]/M301_0857 [cheBR] activates M301_0856 [mcp] group by methylation.
- M301_0075 [algZ] activates M301_0074 [algR] by phosphorylation.
- cis-11-Methyl-2-dodecenoic acid/12-Methyltetradecanoic acid is linked to M301_2469 [rpfC] (relation type not given).
- M301_2469 [rpfC] activates M301_2467 [rpfG] by phosphorylation.
- M301_2469 [rpfC] dissociates from M301_2470 [rpfF].
- M301_2467 [rpfG] acts indirectly on M301_0230 [rpoN].
- M301_0549 [regB] activates M301_0548 [regA] by phosphorylation.
- M301_0548 [regA] induces expression of M301_0042 [CYC]/M301_0384 [CYC], M301_0317 [UQCRFS1], M301_0318 [CYTB], M301_0319 [CYC1], M301_1913 [ccoN], M301_1914 [ccoO], M301_1915 [ccoQ] and M301_1916 [ccoP].
- M301_1703 [flgM] inhibits M301_1698 [fliA].

[Genes]
- M301_0504: integral membrane sensor signal transduction histidine kinase [K07636; EC 2.7.13.3]
- M301_0505: two component transcriptional regulator, winged helix family [K07657]
- M301_0766: Alkaline phosphatase [K01077; EC 3.1.3.1]
- M301_1986: phosphate ABC transporter, periplasmic phosphate-binding protein [K02040]
- M301_2132: integral membrane sensor signal transduction histidine kinase [K07638; EC 2.7.13.3]
- M301_2131: two component transcriptional regulator, winged helix family [K07659]
- M301_0673: conserved hypothetical protein [K04771; EC 3.4.21.107]
- M301_1952: protease Do [K04771; EC 3.4.21.107]
- M301_2081: protease Do [K04771; EC 3.4.21.107]
- M301_2033: integral membrane sensor signal transduction histidine kinase [K07641; EC 2.7.13.3]
- M301_2032: two component transcriptional regulator, winged helix family [K07663]
- M301_1376: oxidoreductase molybdopterin binding protein [K07147; EC 1.8.-.-]
- M301_1375: Ferric reductase domain protein protein transmembrane component domain protein [K17247]
- M301_1693: flagellar transcriptional activator [K02403]
- M301_1692: flagellar transcriptional activator FlhC [K02402]
- M301_0994: flagellin domain protein [K02406]
- M301_1698: RNA polymerase, sigma 28 subunit, FliA/WhiG subfamily [K02405]
- M301_1690: flagellar motor protein MotA [K02556]
- M301_1699: MotA/TolQ/ExbB proton channel [K02556]
- M301_0882: integral membrane sensor signal transduction histidine kinase [K07646; EC 2.7.13.3]
- M301_2076: Osmosensitive K channel His kinase sensor [K07646; EC 2.7.13.3]
- M301_0881: two component transcriptional regulator, winged helix family [K07667]
- M301_2079: potassium-transporting ATPase, A subunit [K01546]
- M301_2078: K+-transporting ATPase, B subunit [K01547; EC 7.2.2.6]
- M301_2077: potassium-transporting ATPase, C subunit [K01548]
- M301_2282: cytochrome oxidase assembly [K02259; EC 1.17.99.9]
- M301_0001: chromosomal replication initiator protein DnaA [K02313]
- M301_0689: HpcH/HpaI aldolase [K01644; EC 4.1.3.34]
- M301_0691: Citrate (pro-3S)-lyase [K01644; EC 4.1.3.34]
- M301_0699: HpcH/HpaI aldolase [K01644; EC 4.1.3.34]
- M301_1552: triphosphoribosyl-dephospho-CoA protein [K05966; EC 2.4.2.52]
- M301_0075: integral membrane sensor signal transduction histidine kinase [K08082; EC 2.7.13.3]
- M301_0074: two component transcriptional regulator, LytTR family [K08083]
- M301_1390: integral membrane sensor signal transduction histidine kinase [K07673; EC 2.7.13.3]
- M301_1389: two component transcriptional regulator, LuxR family [K07684]
- M301_0887: integral membrane sensor signal transduction histidine kinase [K07675; EC 2.7.13.3]
- M301_0888: two component transcriptional regulator, LuxR family [K07689]
- M301_0963: two component transcriptional regulator, LuxR family [K07689]
- M301_1309: UTP-GlnB uridylyltransferase, GlnD [K00990; EC 2.7.7.59]
- M301_0802: nitrogen regulatory protein P-II [K04751]
- M301_2552: signal transduction histidine kinase, nitrogen specific, NtrB [K07708; EC 2.7.13.3]
- M301_2553: two component, sigma54 specific, transcriptional regulator, Fis family [K07712]
- M301_1028: Glutamate--putrescine ligase [K01915; EC 6.3.1.2]
- M301_1063: Glutamate--putrescine ligase [K01915; EC 6.3.1.2]
- M301_1417: glutamine synthetase, type III [K01915; EC 6.3.1.2]
- M301_2001: Glutamate--putrescine ligase [K01915; EC 6.3.1.2]
- M301_2221: glutamine synthetase, type III [K01915; EC 6.3.1.2]
- M301_0216: multi-sensor signal transduction histidine kinase [K13598; EC 2.7.13.3]
- M301_0217: two component, sigma54 specific, transcriptional regulator, Fis family [K13599]
- M301_0268: integral membrane sensor signal transduction histidine kinase [K02668; EC 2.7.13.3]
- M301_0267: two component, sigma54 specific, transcriptional regulator, Fis family [K02667]
- M301_0230: RNA polymerase, sigma 54 subunit, RpoN [K03092]
- M301_0624: Pilus biogenesis protein tapA precursor, putative [K02650]
- M301_1589: P(-)rp(+) fimbrial protein [K02650]
- M301_1107: integral membrane sensor signal transduction histidine kinase [K07711; EC 2.7.13.3]
- M301_1105: putative two component, sigma54 specific, transcriptional regulator, Fis family [K07715]
- M301_0897: MCP methyltransferase, CheR-type [K00575; EC 2.1.1.80]
- M301_0857: MCP methyltransferase/methylesterase, CheR/CheB with PAS/PAC sensor [K13924; EC 2.1.1.80, 3.1.1.61]
- M301_0856: methyl-accepting chemotaxis sensory transducer with Pas/Pac sensor [K03406]
- M301_0872: methyl-accepting chemotaxis sensory transducer with Cache sensor [K03406]
- M301_1214: methyl-accepting chemotaxis sensory transducer [K03406]
- M301_1679: methyl-accepting chemotaxis sensory transducer with Pas/Pac sensor [K03406]
- M301_1680: methyl-accepting chemotaxis sensory transducer [K03406]
- M301_1682: methyl-accepting chemotaxis sensory transducer [K03406]
- M301_1685: CheW protein [K03408]
- M301_1686: CheA signal transduction histidine kinase [K03407; EC 2.7.13.3]
- M301_0900: response regulator receiver protein [K03413]
- M301_1687: response regulator receiver protein [K03413]
- M301_0899: response regulator receiver modulated CheB methylesterase [K03412; EC 3.1.1.61, 3.5.1.44]
- M301_1635: methyl-accepting chemotaxis sensory transducer [K02660]
- M301_1636: CheW protein [K02659]
- M301_1634: CheA signal transduction histidine kinase [K06596]
- M301_1638: response regulator receiver protein [K02657]
- M301_1637: response regulator receiver protein [K02658]
- M301_0543: response regulator receiver protein [K11443]
- M301_2469: multi-sensor hybrid histidine kinase [K10715; EC 2.7.13.3]
- M301_2467: response regulator receiver modulated metal dependent phosphohydrolase [K13815]
- M301_2470: Enoyl-CoA hydratase/isomerase [K13816]
- M301_0549: integral membrane sensor signal transduction histidine kinase [K15011; EC 2.7.13.3]
- M301_0548: two component transcriptional regulator, Fis family [K15012]
- M301_0317: ubiquinol-cytochrome c reductase, iron-sulfur subunit [K00411; EC 7.1.1.8]
- M301_0318: Cytochrome b/b6 domain protein [K00412]
- M301_0319: cytochrome c1 [K00413]
- M301_0042: cytochrome c class I [K08738]
- M301_0384: cytochrome c class I [K08738]
- M301_1913: cytochrome c oxidase, cbb3-type, subunit I [K00404; EC 7.1.1.9]
- M301_1914: cytochrome c oxidase, cbb3-type, subunit II [K00405]
- M301_1915: Cbb3-type cytochrome oxidase component [K00407]
- M301_1916: cytochrome c oxidase, cbb3-type, subunit III [K00406]
- M301_0015: type I secretion outer membrane protein, TolC family [K12340]
- M301_2728: type I secretion outer membrane protein, TolC family [K12340]
- M301_0751: polysaccharide export protein [K01991]
- M301_2273: polysaccharide export protein EpsE [K01991]
- M301_1703: anti-sigma-28 factor, FlgM [K02398]
